Heme biosynthesis in Candidatus Evansia muelleri

Genome GCA_000953435.1 (Gammaproteobacteria); 1 of 14 orthologous groups present.

- GlnS, Glutamyl-tRNA synthetase (COG0008; EC 6.1.1.17): CEM_122 (CDZ16390.1, 498 aa), CEM_333 (CDZ16577.1, 576 aa)
  tRNA(Glu) + L-glutamate + ATP = L-glutamyl-tRNA(Glu) + AMP + diphosphate
Not found in this genome: HemA (COG0373), HemL (COG0001), HemB (COG0113), HemC (COG0181), HemD (COG1587), HemE (COG0407), HemF (COG0408), HemN (COG0635), FldA (COG0716), HemY (COG1232), HemJ (COG1981), HemH (COG0276), CysG2 (COG1648)
